AMP biosynthesis via salvage pathway in Hyella patelloides LEGE 07179

Class: Purine metabolism. Proteins placed by automatic annotation (unreviewed entries).

Sub-pathway: AMP from ADP
Step 1 of 1: adenylate kinase (EC 2.7.4.3). Genes: adk (H1P_40006, A0A563VXA9), adk (H1P_450014, A0A563VYE0)
  AMP + ATP = 2 ADP [RHEA:12973]

Sub-pathway: AMP from adenine
Step 1 of 1: adenine phosphoribosyltransferase (EC 2.4.2.7). Genes: apt (H1P_310011, A0A563VUJ0)
  AMP + diphosphate = 5-phospho-alpha-D-ribose 1-diphosphate + adenine [RHEA:16609]
